Glutathione metabolism in unclassified Christensenellaceae-Catabacteriaceae (metagenomic species pangenome msp_0354)
Subsystem of Gut microbiome atlas model msp_0354, a genome-scale metabolic model of unclassified Christensenellaceae-Catabacteriaceae (metagenomic species pangenome msp_0354). It holds 4 reactions.
The model file names no subsystems; reactions are grouped by the subsystem or pathway that their identifiers have in BiGG, VMH, KEGG or MetaCyc, so a group may be only a fragment of its pathway.

1. glutathione hydralase (periplasmic) (rxn00350), EC 2.3.2.2, 3.4.11.4
   H2O + GSH ⇌ L-Glutamate + Cys-Gly  (cytosol)

2. membrane alanyl aminopeptidase (rxn00650), EC 3.4.11.2, 3.4.11.1, 3.4.11.23, 3.4.13.3
   H2O + Cys-Gly ⇌ Glycine + L-Cysteine  (cytosol)

3. 2'-deoxyribonucleoside-diphosphate:tryparedoxin-disulfide (rxn12053), EC 1.17.4.1
   H2O + 2'-Deoxyribonucleoside diphosphate + Tryparedoxin disulfide → 2 H+ + Ribonucleoside diphosphate + Tryparedoxin  (cytosol)

4. 2'-deoxyribonucleoside-diphosphate:trypanothione-disulfide (rxn12054), EC 1.17.4.1
   TSH + Ribonucleoside diphosphate → H2O + TSST + 2'-Deoxyribonucleoside diphosphate  (cytosol)